Pathway: Base excision repair - Salinispora tropica
KEGG pathway stp03410
Organism: Salinispora tropica (Prokaryotes > Bacteria > Actinomycetota > Salinispora)
The steps and any description are KEGG's general ones. This genome's genes are matched to them by orthology.
Class: Genetic Information Processing > Replication and repair

Genes
Strop_1736: Exodeoxyribonuclease III [K01142; EC 3.1.11.2]
Strop_3254: Endonuclease IV [K01151; EC 3.1.21.2]
Strop_4557: Endonuclease IV [K01151; EC 3.1.21.2]
Strop_0705: DNA-3-methyladenine glycosylase I [K01246; EC 3.2.2.20]
Strop_1217: DNA ligase, NAD-dependent [K01972; EC 6.5.1.2]
Strop_3145: DNA polymerase I [K02335; EC 2.7.7.7]
Strop_4274: HhH-GPD family protein [K03575; EC 3.2.2.31]
Strop_3854: Uracil-DNA glycosylase [K03648; EC 3.2.2.27]
Strop_1896: DNA-3-methyladenine glycosylase [K03652; EC 3.2.2.21]
Strop_1288: Formamidopyrimidine-DNA glycosylase / DNA-(apurinic or apyrimidinic site) lyase [K10563; EC 3.2.2.23, 4.2.99.18]
Strop_4491: DNA-(apurinic or apyrimidinic site) lyase / Formamidopyrimidine-DNA glycosylase [K10563; EC 3.2.2.23, 4.2.99.18]
Strop_4319: endonuclease III / DNA-(apurinic or apyrimidinic site) lyase [K10773; EC 3.2.2.-, 4.2.99.18]
Strop_3783: DNA-3-methyladenine glycosylase II / DNA-O6-methylguanine--protein-cysteine S-methyltransferase / Transcriptional regulator Ada [K13529; EC 3.2.2.21]
Strop_0899: Uracil-DNA glycosylase superfamily [K21929; EC 3.2.2.27]
